Fatty acid biosynthesis in Brucella cytisi

Class: Lipid metabolism. Proteins placed by automatic annotation (unreviewed entries).

Member: enoyl-[acyl-carrier-protein] reductase (NADH) (EC 1.3.1.9). Genes: BLA27_20665 (A0A1J6HTM4), BLA27_12780 (A0A1J6IDH9)
  a 2,3-saturated acyl-[ACP] + NAD(+) = a (2E)-enoyl-[ACP] + NADH + H(+) [RHEA:10240]
Member: beta-ketoacyl-[acyl-carrier-protein] synthase III (EC 2.3.1.180). Genes: fabH (BLA27_11350, A0A1J6HKL4)
  malonyl-[ACP] + acetyl-CoA + H(+) = 3-oxobutanoyl-[ACP] + CO2 + CoA [RHEA:12080]
Member: 3-hydroxyacyl-[acyl-carrier-protein] dehydratase (EC 4.2.1.59); trans-2-decenoyl-[acyl-carrier-protein] isomerase (EC 5.3.3.14). Genes: fabA (BLA27_12770, A0A1J6I5N0)
  a (3R)-hydroxyacyl-[ACP] = a (2E)-enoyl-[ACP] + H2O [RHEA:13097]
  (3R)-hydroxydecanoyl-[ACP] = (2E)-decenoyl-[ACP] + H2O [RHEA:41860]
  (2E)-decenoyl-[ACP] = (3Z)-decenoyl-[ACP] [RHEA:23568]
Member: 3-oxoacyl-[acyl-carrier-protein] reductase (EC 1.1.1.100). Genes: BLA27_20845 (A0A1J6HGJ9)
  a (3R)-hydroxyacyl-[ACP] + NADP(+) = a 3-oxoacyl-[ACP] + NADPH + H(+) [RHEA:17397]
Member: beta-ketoacyl-[acyl-carrier-protein] synthase I (EC 2.3.1.41); beta-ketoacyl-[acyl-carrier-protein] synthase II (EC 2.3.1.179). Genes: BLA27_20855 (A0A1J6HGU6), BLA27_07155 (A0A1J6I178)
  a fatty acyl-[ACP] + malonyl-[ACP] + H(+) = a 3-oxoacyl-[ACP] + holo-[ACP] + CO2 [RHEA:22836]
  (9Z)-hexadecenoyl-[ACP] + malonyl-[ACP] + H(+) = 3-oxo-(11Z)-octadecenoyl-[ACP] + holo-[ACP] + CO2 [RHEA:55040]
Other members. Genes: BLA27_18855 (A0A1J6HG60), acpP (BLA27_20850, A0A1J6HYA5)
